# Protein biosynthesis > organellar translation machinery > plastidial ribosome biogenesis > small ribosomal subunit proteome > component *(uS15c)

Organism: Solanum tuberosum
Source: MapMan bin assignment (Mercator4 v7, UniTato)

Genes assigned to this bin (2):
- rps15 (ribosomal protein S15)
- Sotub08g013550

Identifier: 17.6.2.3.15
Parent bin: Protein biosynthesis > organellar translation machinery > plastidial ribosome biogenesis > small ribosomal subunit proteome
